A KEGG organism pathway
Organism: Prionailurus bengalensis (leopard cat) (Eukaryotes > Animals > Mammals > Carnivora)
Genes are placed on KEGG's reference pathway by orthology. The organism may not use every step.

Interactions and regulation (reference wiring, genes placed by orthology):
* CDH1 activates CTNNB1.
* CTNNB1 is linked to CTNNA1/CTNNA3/CTNNA2 and ARHGAP10 (relation type not given).
* ARHGAP10 activates ACTB/ACTG1.
* CBL ubiquitinates MET.
* MET phosphorylates GAB1.
* GAB1 activates PIK3R3 group (PIK3R3, PIK3R2, PIK3R1, PIK3CD, PIK3CA, PIK3CB) and CRKL/CRK.
* PIK3R3 group activates CDC42/122480120 [CDC42].
* CDC42/122480120 [CDC42] activates WASL.
* WASL activates ACTR2 group (ACTR2, ACTR3, ACTR3B, ARPC5L, ARPC5, ARPC4, ARPC3, ARPC1A, ARPC1B, ARPC2, 122497547 [ARPC1A_B]).
* ACTR2 group activates ACTB/ACTG1.
* CRKL/CRK activates DOCK1.
* DOCK1 activates RAC1/122474541 [RAC1].
* RAC1/122474541 [RAC1] activates WASF1/WASF2.
* WASF1/WASF2 activates ACTR2 group.
* SRC activates CTTN/HCLS1 and PTK2.
* CTTN/HCLS1 activates DNM1/DNM3/DNM2.
* PTK2 activates BCAR1.
* BCAR1 phosphorylates PXN.
* PXN activates ACTB/ACTG1.
* FN1 activates ITGA5/ITGB1.
* ITGA5/ITGB1 activates ILK.
* ILK phosphorylates PXN.
* ARHGEF26 activates RHOG/122477527 [RHOG].
* RHOG/122477527 [RHOG] activates ELMO1/ELMO2/ELMO3.
* ELMO1/ELMO2/ELMO3 activates DOCK1.
* RHOA activates ACTB/ACTG1.
* VCL activates ACTB/ACTG1.

Genes:
* PIK3CD (122482064): phosphatidylinositol 4,5-bisphosphate 3-kinase catalytic subunit delta isoform isoform X1 [K00922; EC 2.7.1.153]
* PIK3CA (122491710): phosphatidylinositol 4,5-bisphosphate 3-kinase catalytic subunit alpha isoform [K00922; EC 2.7.1.153]
* PIK3CB (122491934): LOW QUALITY PROTEIN: phosphatidylinositol 4,5-bisphosphate 3-kinase catalytic subunit beta isoform [K00922; EC 2.7.1.153]
* DNM1 (122474824): dynamin-1 isoform X1 [K01528; EC 3.6.5.5]
* DNM3 (122476380): dynamin-3 isoform X1 [K01528; EC 3.6.5.5]
* CTNNB1 (122492117): catenin beta-1 [K02105]
* PIK3R3 (122480440): phosphatidylinositol 3-kinase regulatory subunit gamma [K02649]
* PIK3R2 (122487093): phosphatidylinositol 3-kinase regulatory subunit beta [K02649]
* PIK3R1 (122489641): phosphatidylinositol 3-kinase regulatory subunit alpha isoform X1 [K02649]
* RAC1 (122471262): ras-related C3 botulinum toxin substrate 1 isoform X1 [K04392]
* 122474541: LOW QUALITY PROTEIN: ras-related C3 botulinum toxin substrate 1-like [K04392]
* CDC42 (122480065): cell division control protein 42 homolog isoform X1 [K04393]
* 122480120: LOW QUALITY PROTEIN: cell division control protein 42 homolog [K04393]
* CRKL (122470502): crk-like protein [K04438]
* CRK (122485124): adapter molecule crk isoform X1 [K04438]
* RHOA (122488710): transforming protein RhoA [K04513]
* CLTA (122474872): clathrin light chain A isoform X1 [K04644]
* CLTB (122493277): clathrin light chain B isoform X1 [K04645]
* CLTCL1 (122470466): clathrin heavy chain 2 isoform X1 [K04646]
* CLTC (122485299): clathrin heavy chain 1 isoform X1 [K04646]
* CBL (122483059): E3 ubiquitin-protein ligase CBL isoform X1 [K04707; EC 2.3.2.27]
* MET (122488133): hepatocyte growth factor receptor [K05099; EC 2.7.10.1]
* CDH1 (122495148): cadherin-1 [K05689]
* CTNNA1 (122487957): catenin alpha-1 isoform X1 [K05691]
* CTNNA3 (122492803): catenin alpha-3 [K05691]
* CTNNA2 (122497083): catenin alpha-2 isoform X1 [K05691]
* ACTB (122471245): actin beta/gamma 1 [K05692]
* ACTG1 (122485935): actin beta/gamma 1 [K05692]
* VCL (122493471): vinculin [K05700]
* SRC (122496297): proto-oncogene tyrosine-protein kinase Src isoform X1 [K05704; EC 2.7.10.2]
* FN1 (122481737): fibronectin isoform X1 [K05717]
* ITGB1 (122473976): integrin beta-1 isoform X1 [K05719]
* PTK2 (122495851): focal adhesion kinase 1 isoform X1 [K05725; EC 2.7.10.2]
* BCAR1 (122494471): breast cancer anti-estrogen resistance 1 [K05726]
* WASF2 (122480155): WAS protein family, member 2 [K05748]
* WASF1 (122489859): WAS protein family, member 1 [K05753]
* ARPC5L (122475173): actin-related protein 2/3 complex subunit 5-like protein [K05754]
* ARPC5 (122475877): actin-related protein 2/3 complex subunit 5 [K05754]
* ARPC4 (122487492): actin-related protein 2/3 complex subunit 4 [K05755]
* ARPC3 (122470208): actin-related protein 2/3 complex subunit 3 [K05756]
* ARPC1A (122471285): actin-related protein 2/3 complex subunit 1A [K05757]
* ARPC1B (122471957): actin-related protein 2/3 complex subunit 1B [K05757]
* 122497547: actin-related protein 2/3 complex subunit 1A [K05757]
* ARPC2 (122481759): actin-related protein 2/3 complex subunit 2 [K05758]
* PXN (122470298): paxillin isoform X1 [K05760]
* CTTN (122484099): src substrate cortactin isoform X1 [K06106]
* HCLS1 (122491495): hematopoietic lineage cell-specific protein [K06106]
* ILK (122483502): integrin-linked protein kinase isoform X1 [K06272; EC 2.7.11.1]
* CAV1 (122488132): caveolin-1 [K06278]
* SHC1 (122476583): SHC-transforming protein 1 isoform X1 [K06279]
* ITGA5 (122473531): integrin alpha-5 [K06484]
* 122477527: rho-related GTP-binding protein RhoG-like [K07863]
* RHOG (122483402): rho-related GTP-binding protein RhoG [K07863]
* GAB1 (122476006): GRB2-associated-binding protein 1 [K09593]
* ELMO1 (122488104): engulfment and cell motility protein 1 [K12366]
* CAV2 (122488131): caveolin-2 isoform X1 [K12958]
* CAV3 (122487467): caveolin-3 [K12959]
* DOCK1 (122493380): dedicator of cytokinesis protein 1 isoform X1 [K13708]
* MAD2L2 (122479927): mitotic spindle assembly checkpoint protein MAD2B [K13728]
* ARHGAP10 (122475718): rho GTPase-activating protein 10 isoform X1 [K13736]
* SEPTIN1 (122472072): septin 1 [K13737]
* CD2AP (122489601): CD2-associated protein [K13738]
* ARHGEF26 (122491831): rho guanine nucleotide exchange factor 26 [K13744]
* SEPTIN12 (122471709): septin 3/9/12 [K16938]
* SEPTIN3 (122472836): septin 3/9/12 [K16938]
* SEPTIN9 (122486144): septin 3/9/12 [K16938]
* SEPTIN6 (122477762): septin 6/8/11 [K16939]
* SEPTIN11 (122478764): septin 6/8/11 [K16939]
* SEPTIN8 (122487282): septin 6/8/11 [K16939]
* SEPTIN2 (122482006): septin-2 isoform X1 [K16942]
* ACTR2 (122496918): actin-related protein 2 isoform X1 [K17260]
* SHC2 (122486600): SHC-transforming protein 2 [K17447]
* SHC3 (122475305): SHC-transforming protein 3 [K17448]
* SHC4 (122468671): SHC-transforming protein 4 [K17449]
* ACTR3 (122481280): actin-related protein 3 [K18584]
* ACTR3B (122488561): actin-related protein 3B isoform X1 [K18584]
* ELMO2 (122467317): engulfment and cell motility protein 2 [K18985]
* ELMO3 (122494366): engulfment and cell motility protein 3 [K19241]
* DNM2 (122486872): dynamin-2 isoform X1 [K23484; EC 3.6.5.5]
* WASL (122488167): neural Wiskott-Aldrich syndrome protein [K23612]

Name of this pathway: Bacterial invasion of epithelial cells - Prionailurus bengalensis (leopard cat)
KEGG pathway pbg05100
Class: Human Diseases > Infectious disease: bacterial

Many pathogenic bacteria can invade phagocytic and non-phagocytic cells and colonize them intracellularly, then become disseminated to other cells. Invasive bacteria induce their own uptake by non-phagocytic host cells (e.g. epithelial cells) using two mechanisms referred to as zipper model and trigger model. Listeria, Staphylococcus, Streptococcus, and Yersinia are examples of bacteria that enter using the zipper model. These bacteria express proteins on their surfaces that interact with cellular receptors, initiating signalling cascades that result in close apposition of the cellular membrane around the entering bacteria. Shigella and Salmonella are the examples of bacteria entering cells using the trigger model. These bacteria use type III secretion systems to inject protein effectors that interact with the actin cytoskeleton.
